Pyruvate metabolism - Subtercola sp. PAMC28395
KEGG pathway subt00620
Organism: Subtercola sp. PAMC28395 (Prokaryotes > Bacteria > Actinomycetota > Subtercola)
Genes are placed on KEGG's reference pathway by orthology. The organism may not use every step.
Class: Metabolism > Carbohydrate metabolism

[Pyruvate oxidation, pyruvate => acetyl-CoA (module M00307, complete in this genome)]
(1) Pyruvate + Thiamin diphosphate => 2-(alpha-Hydroxyethyl)thiamine diphosphate. Pyruvate + Thiamin diphosphate <=> 2-(alpha-Hydroxyethyl)thiamine diphosphate + CO2 (R00014, EC 1.2.4.1). Catalysed by pyruvate dehydrogenase E1 component: aceE (KPL76_12110).
(2) 2-(alpha-Hydroxyethyl)thiamine diphosphate + Enzyme N6-(lipoyl)lysine <=> [Dihydrolipoyllysine-residue acetyltransferase] S-acetyldihydrolipoyllysine + Thiamin diphosphate (R03270, EC 1.2.4.1). Catalysed by pyruvate dehydrogenase E1 component: aceE.
(3) [Dihydrolipoyllysine-residue acetyltransferase] S-acetyldihydrolipoyllysine <=> Acetyl-CoA + Enzyme N6-(dihydrolipoyl)lysine. Acetyl-CoA + Enzyme N6-(dihydrolipoyl)lysine <=> CoA + [Dihydrolipoyllysine-residue acetyltransferase] S-acetyldihydrolipoyllysine (R02569, EC 2.3.1.12). Catalysed by pyruvate dehydrogenase E2 component (dihydrolipoyllysine-residue acetyltransferase): KPL76_03880, sucB (KPL76_11955).
  Alternative to steps 1-3: Pyruvate => Acetyl-CoA. Pyruvate + CoA + NAD+ <=> Acetyl-CoA + CO2 + NADH + H+ (R00209, EC 1.2.1.104). Catalysed by pyruvate dehydrogenase E1 component: aceE; dihydrolipoyl dehydrogenase: lpdA (KPL76_11950), lpdA (KPL76_13940); pyruvate dehydrogenase E2 component (dihydrolipoyllysine-residue acetyltransferase): KPL76_03880, sucB.
(4) Enzyme N6-(dihydrolipoyl)lysine <=> Enzyme N6-(lipoyl)lysine. Enzyme N6-(dihydrolipoyl)lysine + NAD+ <=> Enzyme N6-(lipoyl)lysine + NADH + H+ (R07618, EC 1.8.1.4). Catalysed by dihydrolipoyl dehydrogenase: lpdA.

[Phosphate acetyltransferase-acetate kinase pathway, acetyl-CoA => acetate (module M00579, complete in this genome)]
(1) Acetyl-CoA <=> Acetyl phosphate. Acetyl-CoA + Orthophosphate <=> CoA + Acetyl phosphate (R00230, EC 2.3.1.8). Catalysed by phosphate acetyltransferase: pta (KPL76_05655).
(2) Acetyl phosphate <=> Acetate. ATP + Acetate <=> ADP + Acetyl phosphate (R00315, EC 2.7.2.1). Catalysed by acetate kinase: KPL76_05660.

[Further reactions]
  Phosphoenolpyruvate => Oxaloacetate. Orthophosphate + Oxaloacetate <=> H2O + Phosphoenolpyruvate + CO2 (R00345, EC 4.1.1.31). Catalysed by phosphoenolpyruvate carboxylase: KPL76_13155.
  Pyruvate <=> Phosphoenolpyruvate. ATP + Pyruvate + H2O <=> AMP + Phosphoenolpyruvate + Orthophosphate (R00199, EC 2.7.9.2). Catalysed by pyruvate, water dikinase: KPL76_03410, KPL76_03415.
  Phosphoenolpyruvate => Pyruvate. ATP + Pyruvate <=> ADP + Phosphoenolpyruvate (R00200, EC 2.7.1.40). Catalysed by pyruvate kinase: pyk (KPL76_11350).
  Acetate <=> Acetyl adenylate. ATP + Acetate <=> Diphosphate + Acetyl adenylate (R00316, EC 6.2.1.1). Catalysed by acetyl-CoA synthetase: acs (KPL76_01140), KPL76_01495, acs (KPL76_05120), acs (KPL76_06035).
  Acetyl adenylate <=> Acetyl-CoA. Acetyl adenylate + CoA <=> AMP + Acetyl-CoA (R00236, EC 6.2.1.1). Catalysed by acetyl-CoA synthetase: acs, KPL76_01495.
  Acetyl-CoA => Acetoacetyl-CoA. 2 Acetyl-CoA <=> CoA + Acetoacetyl-CoA (R00238, EC 2.3.1.9). Catalysed by acetyl-CoA C-acetyltransferase: KPL76_01435, KPL76_14515.
  Acetyl-CoA => (S)-Malate. (S)-Malate + CoA <=> Acetyl-CoA + H2O + Glyoxylate (R00472, EC 2.3.3.9). Catalysed by malate synthase: KPL76_04905.
  Pyruvate => Oxaloacetate. ATP + Pyruvate + HCO3- <=> ADP + Orthophosphate + Oxaloacetate (R00344, EC 6.4.1.1). Catalysed by pyruvate carboxylase: KPL76_10430.
  Acetyl-CoA => Malonyl-CoA. ATP + Acetyl-CoA + HCO3- <=> ADP + Orthophosphate + Malonyl-CoA (R00742, EC 6.4.1.2). Catalysed by acetyl-CoA/propionyl-CoA/long-chain acyl-CoA carboxylase, biotin carboxylase, biotin carboxyl carrier protein: KPL76_06565.
  Acetyl-CoA => alpha-Isopropylmalate. alpha-Isopropylmalate + CoA <=> Acetyl-CoA + 3-Methyl-2-oxobutanoic acid + H2O (R01213, EC 2.3.3.13). Catalysed by 2-isopropylmalate synthase: leuA (KPL76_12235).
  Phosphoenolpyruvate => Pyruvate. Nucleoside triphosphate + Pyruvate <=> NDP + Phosphoenolpyruvate (R02320, EC 2.7.1.40). Catalysed by pyruvate kinase: pyk.
  Oxaloacetate <=> Phosphoenolpyruvate. GTP + Oxaloacetate <=> GDP + Phosphoenolpyruvate + CO2 (R00431, EC 4.1.1.32). Catalysed by phosphoenolpyruvate carboxykinase (GTP): KPL76_09075.
  Oxaloacetate <=> Phosphoenolpyruvate. ITP + Oxaloacetate <=> IDP + Phosphoenolpyruvate + CO2 (R00726, EC 4.1.1.32). Catalysed by phosphoenolpyruvate carboxykinase (GTP): KPL76_09075.
  (S)-Malate <=> Fumarate. (S)-Malate <=> Fumarate + H2O (R01082, EC 4.2.1.2). Catalysed by fumarate hydratase, class II: KPL76_13780.
  (S)-Malate <=> Oxaloacetate. (S)-Malate + FAD <=> Oxaloacetate + FADH2 (R01257, EC 1.1.5.4). Catalysed by malate dehydrogenase (quinone): KPL76_05875.
  Ethanol <=> Acetaldehyde. Ethanol + NADP+ <=> Acetaldehyde + NADPH + H+ (R00746, EC 1.1.1.2). Catalysed by alcohol dehydrogenase (NADP+): KPL76_01505.
  Acetaldehyde <=> Acetate. Acetaldehyde + NAD+ + H2O <=> Acetate + NADH + H+ (R00710, EC 1.2.1.3). Catalysed by aldehyde dehydrogenase (NAD+): KPL76_03440, KPL76_07740, KPL76_12355.
  Acetaldehyde <=> Acetate. Acetaldehyde + NADP+ + H2O <=> Acetate + NADPH + H+ (R00711, EC 1.2.1.-). Catalysed by aldehyde dehydrogenase: KPL76_10280.

[Other genes on the map]
  KPL76_04110: alpha-hydroxy-acid oxidizing protein [K29125; EC 1.1.5.15]
  aceB (KPL76_04900): malate synthase

[Modules complete in this genome]
  Phosphate acetyltransferase-acetate kinase pathway, acetyl-CoA => acetate (M00579)
  Pyruvate oxidation, pyruvate => acetyl-CoA (M00307)
